Peroxisome - Lentilactobacillus curieae
KEGG pathway lcu04146
Organism: Lentilactobacillus curieae (Prokaryotes > Bacteria > Bacilli > Lentilactobacillus)
Genes are placed on KEGG's reference pathway by orthology. The organism may not use every step.
Class: Cellular Processes > Transport and catabolism

Peroxisomes are essential organelles that play a key role in redox signalling and lipid homeostasis. They contribute to many crucial metabolic processes such as fatty acid oxidation, biosynthesis of ether lipids and free radical detoxification. The biogenesis of peroxisomes starts with the early peroxins PEX3, PEX16 and PEX19 and proceeds via several steps. The import of membrane proteins into peroxisomes needs PEX19 for recognition, targeting and insertion via docking at PEX3. Matrix proteins in the cytosol are recognized by peroxisomal targeting signals (PTS) and transported to the docking complex at the peroxisomal membrane. Peroxisomes' deficiencies lead to severe and often fatal inherited peroxisomal disorders (PD). PDs are usually classified in two groups. The first group is disorders of peroxisome biogenesis which include Zellweger syndrome, and the second group is single peroxisomal enzyme deficiencies.

## Genes
  PL11_009140: mevalonate kinase [K00869; EC 2.7.1.36]
  PL11_005605: NADP-dependent isocitrate dehydrogenase [K00031; EC 1.1.1.42]
